Lipoprotein biosynthesis (diacylglyceryl transfer) in Halovibrio variabilis

Class: Protein modification. Proteins placed by automatic annotation (unreviewed entries).

Member: phosphatidylglycerol--prolipoprotein diacylglyceryl transferase (EC 2.5.1.145). Genes: lgt (HVA01_33810, A0A511UT04)
  L-cysteinyl-[prolipoprotein] + a 1,2-diacyl-sn-glycero-3-phospho-(1'-sn-glycerol) = an S-1,2-diacyl-sn-glyceryl-L-cysteinyl-[prolipoprotein] + sn-glycerol 1-phosphate + H(+) [RHEA:56712]
